# Cagra.5588s0006 targets

Organism: Capsella grandiflora
Source: PlantRegMap
Method: promoter scan with the factor's binding motif, no further support

Genes with the motif in their promoter (484):
Cagra.0007s0021, Cagra.0007s0045, Cagra.0007s0087, Cagra.0026s0048, Cagra.0026s0065, Cagra.0026s0075, Cagra.0027s0006, Cagra.0050s0078, Cagra.0050s0079, Cagra.0050s0118, Cagra.0069s0003, Cagra.0083s0001, Cagra.0084s0040, Cagra.0084s0041, Cagra.0084s0063, Cagra.0084s0067, Cagra.0096s0044, Cagra.0114s0009, Cagra.0114s0032, Cagra.0114s0053, Cagra.0133s0066, Cagra.0160s0005, Cagra.0202s0029, Cagra.0228s0015, Cagra.0239s0037,
Cagra.0239s0069, Cagra.0239s0070, Cagra.0244s0003, Cagra.0248s0008, Cagra.0248s0022, Cagra.0248s0100, Cagra.0248s0126, Cagra.0248s0139, Cagra.0255s0009, Cagra.0255s0017, Cagra.0263s0005, Cagra.0268s0013, Cagra.0277s0004, Cagra.0277s0013, Cagra.0277s0027, Cagra.0277s0029, Cagra.0277s0033, Cagra.0301s0003, Cagra.0301s0078, Cagra.0301s0089, Cagra.0316s0053, Cagra.0334s0012, Cagra.0334s0022, Cagra.0338s0012, Cagra.0342s0021,
Cagra.0380s0087, Cagra.0381s0012, Cagra.0389s0006, Cagra.0389s0014, Cagra.0402s0062, Cagra.0402s0066, Cagra.0417s0011, Cagra.0430s0050, Cagra.0430s0051, Cagra.0434s0059, Cagra.0448s0048, Cagra.0450s0014, Cagra.0483s0043, Cagra.0487s0011, Cagra.0487s0013, Cagra.0487s0014, Cagra.0495s0058, Cagra.0531s0003, Cagra.0531s0004, Cagra.0542s0016, Cagra.0542s0051, Cagra.0551s0015, Cagra.0551s0021, Cagra.0551s0056, Cagra.0551s0058,
Cagra.0562s0025, Cagra.0562s0042, Cagra.0562s0046, Cagra.0567s0007, Cagra.0567s0030, Cagra.0568s0019, Cagra.0568s0072, Cagra.0568s0166, Cagra.0569s0021, Cagra.0569s0027, Cagra.0570s0006, Cagra.0596s0024, Cagra.0605s0033, Cagra.0605s0062, Cagra.0609s0004, Cagra.0612s0029, Cagra.0613s0012, Cagra.0627s0001, Cagra.0643s0001, Cagra.0664s0012, Cagra.0664s0034, Cagra.0664s0081, Cagra.0682s0004, Cagra.0683s0004, Cagra.0686s0073,
Cagra.0686s0081, Cagra.0701s0029, Cagra.0712s0016, Cagra.0712s0017, Cagra.0716s0012, Cagra.0716s0032, Cagra.0716s0093, Cagra.0751s0007, Cagra.0751s0012, Cagra.0753s0032, Cagra.0753s0041, Cagra.0769s0023, Cagra.0799s0066, Cagra.0802s0014, Cagra.0802s0015, Cagra.0804s0006, Cagra.0807s0022, Cagra.0807s0023, Cagra.0812s0027, Cagra.0824s0011, Cagra.0824s0017, Cagra.0824s0060, Cagra.0824s0070, Cagra.0834s0017, Cagra.0846s0014,
Cagra.0860s0018, Cagra.0876s0040, Cagra.0878s0015, Cagra.0882s0003, Cagra.0891s0044, Cagra.0906s0026, Cagra.0917s0013, Cagra.0917s0035, Cagra.0917s0037, Cagra.0917s0038, Cagra.0925s0027, Cagra.0926s0038, Cagra.0943s0007, Cagra.0952s0010, Cagra.0993s0031, Cagra.1004s0010, Cagra.10290s0004, Cagra.10339s0001, Cagra.1036s0031, Cagra.1036s0033, Cagra.1043s0040, Cagra.10445s0018, Cagra.1060s0004, Cagra.1062s0050, Cagra.1062s0051,
Cagra.1062s0058, Cagra.1080s0003, Cagra.1080s0005, Cagra.1085s0040, Cagra.1097s0009, Cagra.1111s0021, Cagra.11315s0007, Cagra.1138s0001, Cagra.1148s0008, Cagra.1157s0015, Cagra.1157s0020, Cagra.1189s0009, Cagra.1189s0027, Cagra.1211s0001, Cagra.1211s0003, Cagra.1211s0017, Cagra.1220s0008, Cagra.1225s0009, Cagra.1225s0019, Cagra.1225s0109, Cagra.1225s0114, Cagra.1226s0065, Cagra.1226s0075, Cagra.1226s0090, Cagra.1261s0013,
Cagra.1261s0024, Cagra.1268s0041, Cagra.1305s0026, Cagra.1305s0031, Cagra.1310s0003, Cagra.1317s0057, Cagra.1317s0058, Cagra.1329s0010, Cagra.1329s0011, Cagra.1336s0016, Cagra.13406s0004, Cagra.13574s0002, Cagra.13596s0005, Cagra.1361s0026, Cagra.1361s0049, Cagra.1361s0064, Cagra.1361s0071, Cagra.1378s0001, Cagra.1383s0082, Cagra.1398s0013, Cagra.1398s0014, Cagra.1398s0040, Cagra.14044s0002, Cagra.14044s0003, Cagra.1429s0008,
Cagra.14341s0001, Cagra.14421s0001, Cagra.1456s0001, Cagra.1460s0001, Cagra.1472s0008, Cagra.15036s0017, Cagra.15036s0039, Cagra.15046s0001, Cagra.1504s0045, Cagra.1508s0009, Cagra.1508s0108, Cagra.1508s0109, Cagra.1508s0126, Cagra.1508s0150, Cagra.1508s0164, Cagra.1549s0007, Cagra.1562s0035, Cagra.1569s0005, Cagra.15822s0006, Cagra.15822s0016, Cagra.1582s0004, Cagra.16111s0010, Cagra.16117s0002, Cagra.1619s0006, Cagra.1626s0041,
Cagra.1629s0073, Cagra.1632s0012, Cagra.1632s0013, Cagra.1642s0036, Cagra.1642s0093, Cagra.1642s0099, Cagra.16435s0013, Cagra.16435s0021, Cagra.1655s0028, Cagra.1659s0001, Cagra.1671s0010, Cagra.1671s0038, Cagra.1671s0048, Cagra.1671s0109, Cagra.1671s0181, Cagra.1671s0307, Cagra.1671s0350, Cagra.16763s0001, Cagra.1681s0032, Cagra.1681s0044, Cagra.1695s0023, Cagra.1721s0001, Cagra.1721s0004, Cagra.17254s0001, Cagra.1725s0126,
Cagra.1735s0002, Cagra.1735s0005, Cagra.1742s0028, Cagra.1757s0021, Cagra.1822s0044, Cagra.1838s0008, Cagra.1838s0014, Cagra.1850s0006, Cagra.18548s0001, Cagra.1873s0011, Cagra.1876s0006, Cagra.1905s0008, Cagra.19062s0004, Cagra.1914s0031, Cagra.1914s0037, Cagra.1917s0022, Cagra.19572s0005, Cagra.1961s0050, Cagra.1961s0059, Cagra.1961s0060, Cagra.1961s0091, Cagra.1968s0011, Cagra.1968s0082, Cagra.1968s0095, Cagra.1968s0152,
Cagra.1981s0028, Cagra.1995s0011, Cagra.2007s0035, Cagra.2007s0037, Cagra.2098s0036, Cagra.21019s0001, Cagra.2104s0007, Cagra.2108s0008, Cagra.2117s0049, Cagra.21548s0003, Cagra.21548s0004, Cagra.21735s0002, Cagra.2175s0007, Cagra.2179s0025, Cagra.2192s0005, Cagra.2192s0015, Cagra.2197s0043, Cagra.21986s0010, Cagra.2204s0003, Cagra.2231s0015, Cagra.2236s0011, Cagra.2236s0030, Cagra.2238s0016, Cagra.2238s0044, Cagra.2240s0018,
Cagra.2252s0019, Cagra.22556s0001, Cagra.2281s0007, Cagra.2281s0008, Cagra.23315s0001, Cagra.2346s0021, Cagra.2350s0073, Cagra.2374s0009, Cagra.2374s0070, Cagra.2383s0011, Cagra.2418s0004, Cagra.2418s0012, Cagra.2418s0022, Cagra.2418s0028, Cagra.2453s0016, Cagra.2460s0002, Cagra.2468s0005, Cagra.2481s0007, Cagra.2481s0009, Cagra.2494s0009, Cagra.2515s0042, Cagra.2515s0068, Cagra.2564s0004, Cagra.2613s0002, Cagra.2622s0006,
Cagra.2622s0035, Cagra.2636s0014, Cagra.2641s0013, Cagra.2641s0019, Cagra.26578s0001, Cagra.2692s0013, Cagra.27711s0001, Cagra.2793s0010, Cagra.28166s0001, Cagra.2848s0039, Cagra.2848s0050, Cagra.2848s0063, Cagra.2848s0076, Cagra.2848s0090, Cagra.2858s0006, Cagra.2882s0008, Cagra.29212s0001, Cagra.2935s0005, Cagra.3055s0009, Cagra.3086s0004, Cagra.3109s0002, Cagra.3126s0007, Cagra.3132s0006, Cagra.3166s0073, Cagra.3182s0001,
Cagra.3356s0042, Cagra.3356s0079, Cagra.3373s0005, Cagra.3373s0016, Cagra.3373s0056, Cagra.3380s0002, Cagra.3380s0004, Cagra.3388s0002, Cagra.3392s0012, Cagra.3418s0010, Cagra.3434s0002, Cagra.3467s0004, Cagra.3467s0056, Cagra.3467s0057, Cagra.3474s0013, Cagra.3474s0014, Cagra.3501s0023, Cagra.3501s0163, Cagra.3514s0002, Cagra.3517s0035, Cagra.3544s0002, Cagra.3545s0006, Cagra.3598s0007, Cagra.3628s0010, Cagra.3675s0005,
Cagra.3696s0003, Cagra.3696s0007, Cagra.3706s0014, Cagra.3706s0029, Cagra.3782s0035, Cagra.3839s0010, Cagra.3841s0005, Cagra.4003s0014, Cagra.4006s0036, Cagra.4011s0007, Cagra.4085s0002, Cagra.4093s0011, Cagra.4093s0015, Cagra.4137s0004, Cagra.4153s0003, Cagra.4205s0004, Cagra.4205s0005, Cagra.4205s0006, Cagra.4222s0012, Cagra.4237s0008, Cagra.4247s0016, Cagra.4290s0020, Cagra.4318s0001, Cagra.4329s0002, Cagra.4342s0001,
Cagra.4395s0017, Cagra.4395s0064, Cagra.4395s0068, Cagra.4395s0076, Cagra.4395s0078, Cagra.4395s0137, Cagra.4395s0142, Cagra.4395s0182, Cagra.4395s0194, Cagra.4395s0199, Cagra.4396s0026, Cagra.4399s0021, Cagra.4456s0016, Cagra.4472s0002, Cagra.4497s0012, Cagra.4538s0001, Cagra.4610s0003, Cagra.4622s0012, Cagra.4673s0002, Cagra.4714s0001, Cagra.4808s0001, Cagra.4909s0018, Cagra.4909s0019, Cagra.4909s0035, Cagra.4923s0008,
Cagra.5017s0004, Cagra.5118s0006, Cagra.5146s0005, Cagra.5198s0005, Cagra.5414s0010, Cagra.5476s0004, Cagra.5476s0005, Cagra.5527s0003, Cagra.5928s0004, Cagra.5954s0015, Cagra.5961s0008, Cagra.6034s0001, Cagra.6034s0002, Cagra.6049s0005, Cagra.6054s0003, Cagra.6133s0002, Cagra.6160s0035, Cagra.6164s0002, Cagra.6170s0001, Cagra.6508s0003, Cagra.6622s0015, Cagra.6624s0027, Cagra.6677s0012, Cagra.6738s0003, Cagra.6757s0007,
Cagra.6777s0030, Cagra.6845s0031, Cagra.6845s0039, Cagra.6845s0047, Cagra.6845s0060, Cagra.6942s0040, Cagra.6942s0050, Cagra.6943s0021, Cagra.6952s0004, Cagra.6981s0003, Cagra.7048s0004, Cagra.7053s0007, Cagra.7100s0003, Cagra.7127s0002, Cagra.7242s0002, Cagra.7254s0013, Cagra.7286s0003, Cagra.7520s0002, Cagra.7526s0016, Cagra.8024s0011, Cagra.8123s0003, Cagra.8367s0003, Cagra.8407s0002, Cagra.8516s0001, Cagra.8641s0003,
Cagra.8641s0004, Cagra.8641s0005, Cagra.8772s0001, Cagra.9017s0011, Cagra.9332s0003, Cagra.9457s0003, Cagra.9501s0013, Cagra.9553s0001, Cagra.9559s0005
